Organism: Paraburkholderia pallida. Proteins placed by automatic annotation (unreviewed entries).

Member: D-alanine--D-alanine ligase (EC 6.3.2.4). Genes: ddl (E1956_05130, A0A4P7CPZ0)
  2 D-alanine + ATP = D-alanyl-D-alanine + ADP + phosphate + H(+) [RHEA:11224]
Member: UDP-N-acetylmuramate dehydrogenase (EC 1.3.1.98). Genes: murB (E1956_00095, A0A4P7CRF1)
  UDP-N-acetyl-alpha-D-muramate + NADP(+) = UDP-N-acetyl-3-O-(1-carboxyvinyl)-alpha-D-glucosamine + NADPH + H(+) [RHEA:12248]
Member: glutamate racemase (EC 5.1.1.3). Genes: murI (E1956_08455, A0A4P7CRT0)
  L-glutamate = D-glutamate [RHEA:12813]
Member: UDP-N-acetylmuramoyl-L-alanine--D-glutamate ligase (EC 6.3.2.9). Genes: murD (E1956_05110, A0A4V1AYQ7)
  UDP-N-acetyl-alpha-D-muramoyl-L-alanine + D-glutamate + ATP = UDP-N-acetyl-alpha-D-muramoyl-L-alanyl-D-glutamate + ADP + phosphate + H(+) [RHEA:16429]
Member: UDP-N-acetylglucosamine 1-carboxyvinyltransferase (EC 2.5.1.7). Genes: murA (E1956_04680, A0A4P7CPR9)
  phosphoenolpyruvate + UDP-N-acetyl-alpha-D-glucosamine = UDP-N-acetyl-3-O-(1-carboxyvinyl)-alpha-D-glucosamine + phosphate [RHEA:18681]
Member: UDP-N-acetylmuramate--L-alanine ligase (EC 6.3.2.8). Genes: murC (E1956_05125, A0A4P7CLI2)
  UDP-N-acetyl-alpha-D-muramate + L-alanine + ATP = UDP-N-acetyl-alpha-D-muramoyl-L-alanine + ADP + phosphate + H(+) [RHEA:23372]
Member: UDP-N-acetylmuramoyl-L-alanyl-D-glutamate--2,6-diaminopimelate ligase (EC 6.3.2.13). Genes: murE (E1956_05095, A0A4P7CRI1)
  UDP-N-acetyl-alpha-D-muramoyl-L-alanyl-D-glutamate + meso-2,6-diaminopimelate + ATP = UDP-N-acetyl-alpha-D-muramoyl-L-alanyl-gamma-D-glutamyl-meso-2,6-diaminopimelate + ADP + phosphate + H(+) [RHEA:23676]
Member: peptidoglycan glycosyltransferase (EC 2.4.99.28). Genes: rodA (E1956_02545, A0A4P7CPL0), E1956_04510 (A0A4P7CPP2), E1956_11025 (A0A4P7CRK0), ftsW (E1956_05115, A0A4P7CS65), mtgA (E1956_05385, A0A4P7CSB1), E1956_24070 (A0A4P7D2U9), E1956_37865 (A0A4V1B0J2)
  [GlcNAc-(1->4)-Mur2Ac(oyl-L-Ala-gamma-D-Glu-L-Lys-D-Ala-D-Ala)](n)-di-trans,octa-cis-undecaprenyl diphosphate + beta-D-GlcNAc-(1->4)-Mur2Ac(oyl-L-Ala-gamma-D-Glu-L-Lys-D-Ala-D-Ala)-di-trans,octa-cis-undecaprenyl diphosphate = [GlcNAc-(1->4)-Mur2Ac(oyl-L-Ala-gamma-D-Glu-L-Lys-D-Ala-D-Ala)](n+1)-di-trans,octa-cis-undecaprenyl diphosphate + di-trans,octa-cis-undecaprenyl diphosphate + H(+) [RHEA:23708]
Member: UDP-N-acetylmuramoyl-tripeptide--D-alanyl-D-alanine ligase (EC 6.3.2.10). Genes: murF (E1956_05100, A0A4P7CLJ5)
  D-alanyl-D-alanine + UDP-N-acetyl-alpha-D-muramoyl-L-alanyl-gamma-D-glutamyl-meso-2,6-diaminopimelate + ATP = UDP-N-acetyl-alpha-D-muramoyl-L-alanyl-gamma-D-glutamyl-meso-2,6-diaminopimeloyl-D-alanyl-D-alanine + ADP + phosphate + H(+) [RHEA:28374]
Member: phospho-N-acetylmuramoyl-pentapeptide-transferase (EC 2.7.8.13). Genes: mraY (E1956_05105, A0A4P7CQW8)
  UDP-N-acetyl-alpha-D-muramoyl-L-alanyl-gamma-D-glutamyl-meso-2,6-diaminopimeloyl-D-alanyl-D-alanine + di-trans,octa-cis-undecaprenyl phosphate = di-trans,octa-cis-undecaprenyl diphospho-N-acetyl-alpha-D-muramoyl-L-alanyl-D-glutamyl-meso-2,6-diaminopimeloyl-D-alanyl-D-alanine + UMP [RHEA:28386]
Member: undecaprenyldiphospho-muramoylpentapeptide beta-N-acetylglucosaminyltransferase (EC 2.4.1.227). Genes: murG (E1956_05120, A0A4P7CQV9)
  di-trans,octa-cis-undecaprenyl diphospho-N-acetyl-alpha-D-muramoyl-L-alanyl-D-glutamyl-meso-2,6-diaminopimeloyl-D-alanyl-D-alanine + UDP-N-acetyl-alpha-D-glucosamine = di-trans,octa-cis-undecaprenyl diphospho-[N-acetyl-alpha-D-glucosaminyl-(1->4)]-N-acetyl-alpha-D-muramoyl-L-alanyl-D-glutamyl-meso-2,6-diaminopimeloyl-D-alanyl-D-alanine + UDP + H(+) [RHEA:31227]
Other members. Genes: E1956_01710 (A0A4P7CK46), ftsI (E1956_05090, A0A4P7CLP5), murJ (E1956_06270, A0A4P7CM31), mrdA (E1956_02540, A0A4P7CR04), E1956_07815 (A0A4P7CSV8), ftsI (E1956_23955, A0A4P7D0B8)

Pathway: peptidoglycan biosynthesis (cell wall biogenesis) in Paraburkholderia pallida.
